AGORA2 Leptotrichia buccalis C 1013 b: Glycerophospholipid metabolism
Organism: Leptotrichia buccalis C 1013 b
155 reactions and 13 genes.
Reactions are grouped by the subsystem they have in other AGORA2 strains.

- 14-methyl-hexa-decanoyl-ACP + CoA ⇌ acyl carrier protein + fa12coa,Anteiso-C17:0 CoA Anteisoheptadecanoyl-CoA in the cytoplasm. 14-methyl-hexa-decanoyl-ACP[acyl-carrier-protein] transferase (EC 2.3.1.180), encoded by g.1972.peg.1181.
- 2-methylbutanoyl-CoA(4-) + acyl carrier protein ⇌ 2-methylbutanoyl-ACP,2-methylbutyryl-ACP + CoA in the cytoplasm. 2-methylbutanoyl-CoA[acyl-carrier-protein] transferase (EC 2.3.1.180), encoded by g.1972.peg.1181.
- 12-methyl-tetra-decanoyl-ACP + CoA ⇌ acyl carrier protein + fa4coa,Anteiso-C15:0 CoA Anteisopentadecanoyl-CoA in the cytoplasm. 12-methyl-tetra-decanoyl-ACP[acyl-carrier-protein] transferase (EC 2.3.1.180), encoded by g.1972.peg.1181.
- acyl carrier protein + isobutyryl-CoA(4-) ⇌ 2-methylpropionyl-ACP,isobutyryl-ACP + CoA in the cytoplasm. 2-methylpropionyl-CoA[acyl-carrier-protein] transferase (EC 2.3.1.180), encoded by g.1972.peg.1181.
- 14-methyl-pentadecanoyl-ACP + CoA ⇌ acyl carrier protein + fa6coa,Iso-C16:0 CoA Isohexadecanoyl-CoA in the cytoplasm. 14-methyl-pentadecanoyl-ACP[acyl-carrier-protein] transferase (EC 2.3.1.180), encoded by g.1972.peg.1181.
- 15-methyl-hexa-decanoyl-ACP + CoA ⇌ acyl carrier protein + fa11coa, Iso-C17:0 CoA Isoheptadecanoyl-CoA in the cytoplasm. 15-methyl-hexa-decanoyl-ACP[acyl-carrier-protein] transferase (EC 2.3.1.180), encoded by g.1972.peg.1181.
- 13-methyl-tetra-decanoyl-ACP + CoA ⇌ acyl carrier protein + fa3coa,Iso-C15:0 CoA Isopentadecanoyl-CoA in the cytoplasm. 13-methyl-tetra-decanoyl-ACP[acyl-carrier-protein] transferase (EC 2.3.1.180), encoded by g.1972.peg.1181.
- 12-methyl-tridecanoyl-ACP + CoA ⇌ acyl carrier protein + fa1coa,Iso-C14:0 CoA Isotetradecanoyl-CoA in the cytoplasm. 12-methyl-tridecanoyl-ACP[acyl-carrier-protein] transferase (EC 2.3.1.180), encoded by g.1972.peg.1181.
- acyl carrier protein + Isovaleryl-CoA ⇌ 3-methylbutanoyl-ACP,isovaleryl-ACP + CoA in the cytoplasm. 3-methylbutanoyl-CoA[acyl-carrier-protein] transferase (EC 2.3.1.180), encoded by g.1972.peg.1181.
- CoA + Palmitoyl-ACP (n-C16:0ACP) ⇌ acyl carrier protein + Palmitoyl-CoA (n-C16:0CoA) in the cytoplasm. hexadecanoyl-ACP[acyl-carrier-protein] transferase (EC 2.3.1.180), encoded by g.1972.peg.1181.
- CoA + Octadecanoyl-ACP (n-C18:0ACP) ⇌ acyl carrier protein + Stearoyl-CoA (n-C18:0CoA) in the cytoplasm. stearyl-ACP[acyl-carrier-protein] transferase (EC 2.3.1.180), encoded by g.1972.peg.1181.
- CoA + Myristoyl-ACP (n-C14:0ACP) ⇌ acyl carrier protein + Tetradecanoyl-CoA (n-C14:0CoA) in the cytoplasm. tetradecanoyl-ACP[acyl-carrier-protein] transferase (EC 2.3.1.180), encoded by g.1972.peg.1181.
- 1-tetradecanoyl-sn-glycerol 3-phosphate + Tetradecanoyl-CoA (n-C14:0CoA) → CoA + 1,2-ditetradecanoyl-sn-glycerol 3-phosphate in the cytoplasm. myristoyl-1-acylglycerol-3-phosphate O-acyltransferase (EC 2.3.1.51), encoded by g.1972.peg.406.
- CTP + H+ + 1,2-ditetradecanoyl-sn-glycerol 3-phosphate → CDP-1,2-ditetradecanoylglycerol + Diphosphate in the cytoplasm. CDP-diacylglycerol synthetase (n-C14:0) (EC 2.7.7.41), encoded by g.1972.peg.1881.
- CDP-1,2-ditetradecanoylglycerol + Glycerol 3-phosphate → CMP + H+ + Phosphatidylglycerophosphate (ditetradecanoyl, n-C14:0) in the cytoplasm. Phosphatidylglycerol synthase (n-C14:0) (EC 2.7.8.5), encoded by g.1972.peg.999.
- H2O + Phosphatidylglycerophosphate (ditetradecanoyl, n-C14:0) → Phosphatidylglycerol (ditetradecanoyl, n-C14:0) + phosphate in the cytoplasm. phosphatidylglycerol phosphate phosphatase (n-C14:0) (EC 3.1.3.27), encoded by g.1972.peg.1384.
- 2 Phosphatidylglycerol (ditetradecanoyl, n-C14:0) ⇌ cardiolipin (tetratetradecanoyl, n-C14:0) + Glycerol in the cytoplasm. myristoyl-cardiolipin synthase (EC 2.7.8.-), encoded by g.1972.peg.1450.
- 2 Phosphatidylglycerol (dihexadecanoyl, n-C16:0) ⇌ cardiolipin (tetrahexadecanoyl, n-C16:0) + Glycerol in the cytoplasm. palmitoyl-cardiolipin synthase (EC 2.7.8.-), encoded by g.1972.peg.1450.
- 2 Phosphatidylglycerol (dioctadecanoyl, n-C18:0) ⇌ cardiolipin (tetraoctadecanoyl, n-C18:0) + Glycerol in the cytoplasm. stearoyl-cardiolipin synthase (EC 2.7.8.-), encoded by g.1972.peg.1450.
- 2 Phosphatidylglycerol (12-methyl-tetradecanoyl, anteiso-C15) ⇌ cardiolipin (12-methyl-tetradecanoyl, anteiso-C15) + Glycerol in the cytoplasm. anteisopentadecanoyl-cardiolipin synthase (EC 2.7.8.-), encoded by g.1972.peg.1450.
- 2 Phosphatidylglycerol (14-methyl-hexadecanoyl, anteiso-C17) ⇌ cardiolipin (14-methyl-hexadecanoyl, anteiso-C17) + Glycerol in the cytoplasm. anteisoheptadecanoyl-cardiolipin synthase (EC 2.7.8.-), encoded by g.1972.peg.1450.
- 2 Phosphatidylglycerol (12-methyltridecanoyl, iso-C14) ⇌ cardiolipin (12-methyl-tridecanoyl, iso-C14) + Glycerol in the cytoplasm. isotetradecanoyl-cardiolipin synthase (EC 2.7.8.-), encoded by g.1972.peg.1450.
- 2 Phosphatidylglycerol (13-methyltetradecanoyl, iso-C15) ⇌ cardiolipin (13-methyl-tetradecanoyl, iso-C15) + Glycerol in the cytoplasm. isopentadecanoyl-cardiolipin synthase (EC 2.7.8.-), encoded by g.1972.peg.1450.
- 2 Phosphatidylglycerol (14-methylpentadecanoyl, iso-C16) ⇌ cardiolipin (14-methyl-pentadecanoyl, iso-C16) + Glycerol in the cytoplasm. isohexadecanoyl-cardiolipin synthase (EC 2.7.8.-), encoded by g.1972.peg.1450.
- 2 Phosphatidylglycerol (15-methyl-hexadecanoyl, iso-C17) ⇌ cardiolipin (15-methyl-hexadecanoyl, iso-C17) + Glycerol in the cytoplasm. isoheptadecanoyl-cardiolipin synthase (EC 2.7.8.-), encoded by g.1972.peg.1450.
- Glycerol + NAD+ → glycerone + H+ + NADH in the cytoplasm. Glycerol dehydrogenase (EC 1.1.1.6), encoded by g.1972.peg.2008 or g.1972.peg.2008.
- ATP + Glycerol → ADP + Glycerol 3-phosphate + H+ in the cytoplasm. Glycerol Kinase (EC 2.7.1.30), encoded by g.1972.peg.1096.
- Dodecanoyl-ACP (n-C12:0ACP) + Glycerol 3-phosphate → 1-acyl-sn-glycerol 3-phosphate(2-) + acyl carrier protein in the cytoplasm. glycerol-3-phosphate acyltransferase (C12:0) (EC 2.3.1.15), encoded by g.1972.peg.288 and unknown gene.
- 1-acyl-sn-glycerol 3-phosphate(2-) + Dodecanoyl-ACP (n-C12:0ACP) → acyl carrier protein + 1,2-didodecanoyl-sn-glycerol 3-phosphate in the cytoplasm. 1-tetradecanoyl-sn-glycerol 3-phosphate O-acyltransferase (n-C12:0) (EC 2.3.1.51), encoded by g.1972.peg.406.
- CTP + H+ + 1,2-didodecanoyl-sn-glycerol 3-phosphate → CDP-1,2-didodecanoylglycerol + Diphosphate in the cytoplasm. CDP-diacylglycerol synthetase (n-C12:0) (EC 2.7.7.41), encoded by g.1972.peg.1881.
- CDP-1,2-didodecanoylglycerol + Glycerol 3-phosphate → CMP + H+ + Phosphatidylglycerophosphate (didodecanoyl, n-C12:0) in the cytoplasm. Phosphatidylglycerol synthase (n-C12:0) (EC 2.7.8.5), encoded by g.1972.peg.999.
- H2O + Phosphatidylglycerophosphate (didodecanoyl, n-C12:0) → Phosphatidylglycerol (didodecanoyl, n-C12:0) + phosphate in the cytoplasm. phosphatidylglycerol phosphate phosphatase (n-C14:0) (EC 3.1.3.27), encoded by g.1972.peg.1384.
- 1-acyl-sn-glycerol 3-phosphate(2-) + H2O → laurate + Glycerol 3-phosphate + H+ in the cytoplasm. Lysophospholipase L1 (2-acylglycerophosphotidate, n-C12:0) (EC 3.1.1.5), encoded by g.1972.peg.1413.
- Glycerol 3-phosphate + Myristoyl-ACP (n-C14:0ACP) → 1-tetradecanoyl-sn-glycerol 3-phosphate + acyl carrier protein in the cytoplasm. glycerol-3-phosphate acyltransferase (C14:0) (EC 2.3.1.15), encoded by g.1972.peg.288 and unknown gene.
- 1-tetradecanoyl-sn-glycerol 3-phosphate + Myristoyl-ACP (n-C14:0ACP) → acyl carrier protein + 1,2-ditetradecanoyl-sn-glycerol 3-phosphate in the cytoplasm. 1-tetradecanoyl-sn-glycerol 3-phosphate O-acyltransferase (n-C14:0) (EC 2.3.1.51), encoded by g.1972.peg.406.
- 1-tetradecanoyl-sn-glycerol 3-phosphate + H2O → Glycerol 3-phosphate + H+ + tetradecanoate (n-C14:0) in the cytoplasm. Lysophospholipase L1 (2-acylglycerophosphotidate, n-C14:0) (EC 3.1.1.5), encoded by g.1972.peg.1413.
- Glycerol 3-phosphate + cis-tetradec-7-enoyl-[acyl-carrier protein] (n-C14:1) → 1-tetradec-7-enoyl-sn-glycerol 3-phosphate + acyl carrier protein in the cytoplasm. glycerol-3-phosphate acyltransferase (C14:1) (EC 2.3.1.15), encoded by g.1972.peg.288 and unknown gene.
- 1-tetradec-7-enoyl-sn-glycerol 3-phosphate + cis-tetradec-7-enoyl-[acyl-carrier protein] (n-C14:1) → acyl carrier protein + 1,2-ditetradec-7-enoyl-sn-glycerol 3-phosphate in the cytoplasm. 1-tetradec-7-enoyl-sn-glycerol 3-phosphate O-acyltransferase (n-C14:1) (EC 2.3.1.51), encoded by g.1972.peg.406.
- CTP + H+ + 1,2-ditetradec-7-enoyl-sn-glycerol 3-phosphate → CDP-1,2-ditetradec-7-enoylglycerol + Diphosphate in the cytoplasm. CDP-diacylglycerol synthetase (n-C14:1) (EC 2.7.7.41), encoded by g.1972.peg.1881.
- CDP-1,2-ditetradec-7-enoylglycerol + Glycerol 3-phosphate → CMP + H+ + Phosphatidylglycerophosphate (ditetradec-7-enoyl, n-C14:1) in the cytoplasm. Phosphatidylglycerol synthase (n-C14:1) (EC 2.7.8.5), encoded by g.1972.peg.999.
- H2O + Phosphatidylglycerophosphate (ditetradec-7-enoyl, n-C14:1) → Phosphatidylglycerol (ditetradec-7-enoyl, n-C14:1) + phosphate in the cytoplasm. phosphatidylglycerol phosphate phosphatase (n-C14:1) (EC 3.1.3.27), encoded by g.1972.peg.1384.
- 1-tetradec-7-enoyl-sn-glycerol 3-phosphate + H2O → Glycerol 3-phosphate + H+ + tetradecenoate (n-C14:1) in the cytoplasm. Lysophospholipase L1 (2-acylglycerophosphotidate, n-C14:1) (EC 3.1.1.5), encoded by g.1972.peg.1413.
- Glycerol 3-phosphate + Palmitoyl-ACP (n-C16:0ACP) → 1-hexadecanoyl-sn-glycerol 3-phosphate + acyl carrier protein in the cytoplasm. glycerol-3-phosphate acyltransferase (C16:0) (EC 2.3.1.15), encoded by g.1972.peg.288 and unknown gene.
- 1-hexadecanoyl-sn-glycerol 3-phosphate + Palmitoyl-CoA (n-C16:0CoA) → CoA + 1,2-dihexadecanoyl-sn-glycerol 3-phosphate in the cytoplasm. palmitoyl-1-acylglycerol-3-phosphate O-acyltransferase (EC 2.3.1.51), encoded by g.1972.peg.406.
- CTP + H+ + 1,2-dihexadecanoyl-sn-glycerol 3-phosphate → CDP-1,2-dihexadecanoylglycerol + Diphosphate in the cytoplasm. CDP-diacylglycerol synthetase (n-C16:0) (EC 2.7.7.41), encoded by g.1972.peg.1881.
- CDP-1,2-dihexadecanoylglycerol + Glycerol 3-phosphate → CMP + H+ + Phosphatidylglycerophosphate (dihexadecanoyl, n-C16:0) in the cytoplasm. Phosphatidylglycerol synthase (n-C16:0) (EC 2.7.8.5), encoded by g.1972.peg.999.
- H2O + Phosphatidylglycerophosphate (dihexadecanoyl, n-C16:0) → Phosphatidylglycerol (dihexadecanoyl, n-C16:0) + phosphate in the cytoplasm. phosphatidylglycerol phosphate phosphatase (n-C16:0) (EC 3.1.3.27), encoded by g.1972.peg.1384.
- 1-hexadecanoyl-sn-glycerol 3-phosphate + Palmitoyl-ACP (n-C16:0ACP) → acyl carrier protein + 1,2-dihexadecanoyl-sn-glycerol 3-phosphate in the cytoplasm. 1-hexadecanoyl-sn-glycerol 3-phosphate O-acyltransferase (n-C16:0) (EC 2.3.1.51), encoded by g.1972.peg.406.
- 1-hexadecanoyl-sn-glycerol 3-phosphate + H2O → Glycerol 3-phosphate + H+ + Hexadecanoate (n-C16:0) in the cytoplasm. Lysophospholipase L1 (2-acylglycerophosphotidate, n-C16:0) (EC 3.1.1.5), encoded by g.1972.peg.1413.
- Glycerol 3-phosphate + cis-hexadec-9-enoyl-[acyl-carrier protein] (n-C16:1) → 1-hexadec-9-enoyl-sn-glycerol 3-phosphate + acyl carrier protein in the cytoplasm. glycerol-3-phosphate acyltransferase (C16:1) (EC 2.3.1.15), encoded by unknown gene and g.1972.peg.288.
- 1-hexadec-9-enoyl-sn-glycerol 3-phosphate + cis-hexadec-9-enoyl-[acyl-carrier protein] (n-C16:1) → acyl carrier protein + 1,2-dihexadec-9-enoyl-sn-glycerol 3-phosphate in the cytoplasm. 1-hexadec-7-enoyl-sn-glycerol 3-phosphate O-acyltransferase (n-C16:1) (EC 2.3.1.51), encoded by g.1972.peg.406.
- CTP + H+ + 1,2-dihexadec-9-enoyl-sn-glycerol 3-phosphate → CDP-1,2-dihexadec-9-enoylglycerol + Diphosphate in the cytoplasm. CDP-diacylglycerol synthetase (n-C16:1) (EC 2.7.7.41), encoded by g.1972.peg.1881.
- CDP-1,2-dihexadec-9-enoylglycerol + Glycerol 3-phosphate → CMP + H+ + Phosphatidylglycerophosphate (dihexadec-9-enoyl, n-C16:1) in the cytoplasm. Phosphatidylglycerol synthase (n-C16:1) (EC 2.7.8.5), encoded by g.1972.peg.999.
- H2O + Phosphatidylglycerophosphate (dihexadec-9-enoyl, n-C16:1) → Phosphatidylglycerol (dihexadec-9-enoyl, n-C16:1) + phosphate in the cytoplasm. phosphatidylglycerol phosphate phosphatase (n-C16:1) (EC 3.1.3.27), encoded by g.1972.peg.1384.
- 1-hexadec-9-enoyl-sn-glycerol 3-phosphate + H2O → Glycerol 3-phosphate + H+ + Hexadecenoate (n-C16:1) in the cytoplasm. Lysophospholipase L1 (2-acylglycerophosphotidate, n-C16:1) (EC 3.1.1.5), encoded by g.1972.peg.1413.
- Glycerol 3-phosphate + Octadecanoyl-ACP (n-C18:0ACP) → 1-octadecanoyl-sn-glycerol 3-phosphate + acyl carrier protein in the cytoplasm. glycerol-3-phosphate acyltransferase (C18:0) (EC 2.3.1.15), encoded by unknown gene and g.1972.peg.288.
- 1-octadecanoyl-sn-glycerol 3-phosphate + Stearoyl-CoA (n-C18:0CoA) → CoA + 1,2-dioctadecanoyl-sn-glycerol 3-phosphate in the cytoplasm. stearoyl-1-acylglycerol-3-phosphate O-acyltransferase (EC 2.3.1.51), encoded by g.1972.peg.406.
- CTP + H+ + 1,2-dioctadecanoyl-sn-glycerol 3-phosphate → CDP-1,2-dioctadecanoylglycerol + Diphosphate in the cytoplasm. CDP-diacylglycerol synthetase (n-C18:0) (EC 2.7.7.41), encoded by g.1972.peg.1881.
- CDP-1,2-dioctadecanoylglycerol + Glycerol 3-phosphate → CMP + H+ + Phosphatidylglycerophosphate (dioctadecanoyl, n-C18:0) in the cytoplasm. Phosphatidylglycerol synthase (n-C18:0) (EC 2.7.8.5), encoded by g.1972.peg.999.
- H2O + Phosphatidylglycerophosphate (dioctadecanoyl, n-C18:0) → Phosphatidylglycerol (dioctadecanoyl, n-C18:0) + phosphate in the cytoplasm. phosphatidylglycerol phosphate phosphatase (n-C18:0) (EC 3.1.3.27), encoded by g.1972.peg.1384.
- CDP-1,2-dioctadecanoylglycerol + L-serine → CMP + H+ + phosphatidylserine (dioctadecanoyl, n-C18:0) in the cytoplasm. Phosphatidylserine syntase (n-C18:0) (EC 2.7.8.8), no gene assigned.
- H+ + phosphatidylserine (dioctadecanoyl, n-C18:0) → CO2 + phosphatidylethanolamine (dioctadecanoyl, n-C18:0) in the cytoplasm. Phosphatidylserine decarboxylase (n-C18:0) (EC 4.1.1.65), no gene assigned.
- 1-octadecanoyl-sn-glycerol 3-phosphate + Octadecanoyl-ACP (n-C18:0ACP) → acyl carrier protein + 1,2-dioctadecanoyl-sn-glycerol 3-phosphate in the cytoplasm. 1-octadecanoyl-sn-glycerol 3-phosphate O-acyltransferase (n-C18:0) (EC 2.3.1.51), encoded by g.1972.peg.406.
- 1-octadecanoyl-sn-glycerol 3-phosphate + H2O → Glycerol 3-phosphate + H+ + octadecanoate (n-C18:0) in the cytoplasm. Lysophospholipase L1 (2-acylglycerophosphotidate, n-C18:0) (EC 3.1.1.5), encoded by g.1972.peg.1413.
- Glycerol 3-phosphate + cis-octadec-11-enoyl-[acyl-carrier protein] (n-C18:1) → 1-octadec-11-enoyl-sn-glycerol 3-phosphate + acyl carrier protein in the cytoplasm. glycerol-3-phosphate acyltransferase (C18:1) (EC 2.3.1.15), encoded by g.1972.peg.288 and unknown gene.
- 1-octadec-11-enoyl-sn-glycerol 3-phosphate + cis-octadec-11-enoyl-[acyl-carrier protein] (n-C18:1) → acyl carrier protein + 1,2-dioctadec-11-enoyl-sn-glycerol 3-phosphate in the cytoplasm. 1-octadec-7-enoyl-sn-glycerol 3-phosphate O-acyltransferase (n-C18:1) (EC 2.3.1.51), encoded by g.1972.peg.406.
- CTP + H+ + 1,2-dioctadec-11-enoyl-sn-glycerol 3-phosphate → CDP-1,2-dioctadec-11-enoylglycerol + Diphosphate in the cytoplasm. CDP-diacylglycerol synthetase (n-C18:1) (EC 2.7.7.41), encoded by g.1972.peg.1881.
- CDP-1,2-dioctadec-11-enoylglycerol + Glycerol 3-phosphate → CMP + H+ + Phosphatidylglycerophosphate (dioctadec-11-enoyl, n-C18:1) in the cytoplasm. Phosphatidylglycerol synthase (n-C18:1) (EC 2.7.8.5), encoded by g.1972.peg.999.
- H2O + Phosphatidylglycerophosphate (dioctadec-11-enoyl, n-C18:1) → Phosphatidylglycerol (dioctadec-11-enoyl, n-C18:1) + phosphate in the cytoplasm. phosphatidylglycerol phosphate phosphatase (n-C18:1) (EC 3.1.3.27), encoded by g.1972.peg.1384.
- 1-octadec-11-enoyl-sn-glycerol 3-phosphate + H2O → Glycerol 3-phosphate + H+ + octadecenoate (n-C18:1) in the cytoplasm. Lysophospholipase L1 (2-acylglycerophosphotidate, n-C18:1) (EC 3.1.1.5), encoded by g.1972.peg.1413.
- fa4coa,Anteiso-C15:0 CoA Anteisopentadecanoyl-CoA + Glycerol 3-phosphate + H+ → 1-anteisopentadecanoyl-sn-glycerol 3-phosphate (12-methyl-tetradecanoyl, anteiso-C15) + CoA in the cytoplasm. anteisopentadecanoyl-glycerol-3-phosphate O-acyltransferase (EC 2.3.1.15), encoded by unknown gene and g.1972.peg.288.
- 1-anteisopentadecanoyl-sn-glycerol 3-phosphate (12-methyl-tetradecanoyl, anteiso-C15) + fa4coa,Anteiso-C15:0 CoA Anteisopentadecanoyl-CoA → CoA + H+ + 1,2-dianteisopentadecanoyl-sn-glycerol 3-phosphate (12-methyl-tetradecanoyl, anteiso-C15) in the cytoplasm. anteisopentadecanoyl-1-acylglycerol-3-phosphate O-acyltransferase (EC 2.3.1.51), encoded by g.1972.peg.406.
- CTP + H+ + 1,2-dianteisopentadecanoyl-sn-glycerol 3-phosphate (12-methyl-tetradecanoyl, anteiso-C15) → CDP-1,2-dianteisopentadecanoylglycerol (12-methyl-tetradecanoyl, anteiso-C15) + Diphosphate in the cytoplasm. anteisopentadecanoyl-phosphatidate cytidylyltransferase (EC 2.7.7.41), encoded by g.1972.peg.1881.
- CDP-1,2-dianteisopentadecanoylglycerol (12-methyl-tetradecanoyl, anteiso-C15) + Glycerol 3-phosphate → CMP + H+ + Phosphatidylglycerophosphate (12-methyl-tetradecanoyl, anteiso-C15) in the cytoplasm. anteisopentadecanoyl-CDPdiacylglycerolsn-glycerol-3-phosphate 3-phosphatidyltransferase (EC 2.7.8.5), encoded by g.1972.peg.999.
- H2O + Phosphatidylglycerophosphate (12-methyl-tetradecanoyl, anteiso-C15) → Phosphatidylglycerol (12-methyl-tetradecanoyl, anteiso-C15) + phosphate in the cytoplasm. anteisopentadecanoyl-Phosphatidylglycerophosphate phosphohydrolase (EC 3.1.3.27), encoded by g.1972.peg.1384.
- fa12coa,Anteiso-C17:0 CoA Anteisoheptadecanoyl-CoA + Glycerol 3-phosphate → 1-anteisoheptadecanoyl-sn-glycerol 3-phosphate (14-methyl-hexadecanoyl, anteiso-C17) + CoA in the cytoplasm. anteisoheptadecanoyl-glycerol-3-phosphate O-acyltransferase (EC 2.3.1.15), encoded by g.1972.peg.288 and unknown gene.
- 1-anteisoheptadecanoyl-sn-glycerol 3-phosphate (14-methyl-hexadecanoyl, anteiso-C17) + fa12coa,Anteiso-C17:0 CoA Anteisoheptadecanoyl-CoA → CoA + 1,2-dianteisoheptadecanoyl-sn-glycerol 3-phosphate (14-methyl-hexadecanoyl, anteiso-C17) in the cytoplasm. anteisoheptadecanoyl-1-acylglycerol-3-phosphate O-acyltransferase (EC 2.3.1.51), encoded by g.1972.peg.406.
- CTP + H+ + 1,2-dianteisoheptadecanoyl-sn-glycerol 3-phosphate (14-methyl-hexadecanoyl, anteiso-C17) → CDP-1,2-dianteisoheptadecanoylglycerol (14-methyl-hexadecanoyl, anteiso-C17) + Diphosphate in the cytoplasm. anteisoheptadecanoyl-phosphatidate cytidylyltransferase (EC 2.7.7.41), encoded by g.1972.peg.1881.
- CDP-1,2-dianteisoheptadecanoylglycerol (14-methyl-hexadecanoyl, anteiso-C17) + Glycerol 3-phosphate → CMP + H+ + Phosphatidylglycerophosphate (14-methyl-hexadecanoyl, anteiso-C17) in the cytoplasm. anteisoheptadecanoyl-CDPdiacylglycerolsn-glycerol-3-phosphate 3-phosphatidyltransferase (EC 2.7.8.5), encoded by g.1972.peg.999.
- H2O + Phosphatidylglycerophosphate (14-methyl-hexadecanoyl, anteiso-C17) → Phosphatidylglycerol (14-methyl-hexadecanoyl, anteiso-C17) + phosphate in the cytoplasm. anteisoheptadecanoyl-Phosphatidylglycerophosphate phosphohydrolase (EC 3.1.3.27), encoded by g.1972.peg.1384.
- CDP-1,2-dianteisoheptadecanoylglycerol (14-methyl-hexadecanoyl, anteiso-C17) + L-serine → CMP + H+ + Phosphatidylserine (14-methyl-hexadecanoyl, anteiso-C17) in the cytoplasm. anteisoheptadecanoyl-CDPdiacylglycerol-serine O-phosphatidyltransferase (EC 2.7.8.8), no gene assigned.
- H+ + Phosphatidylserine (14-methyl-hexadecanoyl, anteiso-C17) → CO2 + Phosphatidylethanolamine (14-methyl-hexadecanoyl, anteiso-C17) in the cytoplasm. anteisoheptadecanoyl-phosphatidylserine decarboxylase (EC 4.1.1.65), no gene assigned.
- Glycerol 3-phosphate + H+ + fa1coa,Iso-C14:0 CoA Isotetradecanoyl-CoA → 1-isotetradecanoyl-sn-glycerol 3-phosphate (12-methyl-tridecanoyl, iso-C14) + CoA in the cytoplasm. isotetradecanoyl-glycerol-3-phosphate O-acyltransferase (EC 2.3.1.15), encoded by g.1972.peg.288 and unknown gene.
- 1-isotetradecanoyl-sn-glycerol 3-phosphate (12-methyl-tridecanoyl, iso-C14) + fa1coa,Iso-C14:0 CoA Isotetradecanoyl-CoA → CoA + H+ + 1,2-diisotetradecanoyl-sn-glycerol 3-phosphate (12-methyl-tridecanoyl, iso-C14) in the cytoplasm. isotetradecanoyl-1-acylglycerol-3-phosphate O-acyltransferase (EC 2.3.1.51), encoded by g.1972.peg.406.
- CTP + H+ + 1,2-diisotetradecanoyl-sn-glycerol 3-phosphate (12-methyl-tridecanoyl, iso-C14) → CDP-1,2-diisotetradecanoylglycerol (12-methyl-tridecanoyl, iso-C14) + Diphosphate in the cytoplasm. isotetradecanoyl-phosphatidate cytidylyltransferase (EC 2.7.7.41), encoded by g.1972.peg.1881.
- CDP-1,2-diisotetradecanoylglycerol (12-methyl-tridecanoyl, iso-C14) + Glycerol 3-phosphate → CMP + H+ + Phosphatidylglycerophosphate (12-methyltridecanoyl, iso-C14) in the cytoplasm. isotetradecanoyl-CDPdiacylglycerolsn-glycerol-3-phosphate 3-phosphatidyltransferase (EC 2.7.8.5), encoded by g.1972.peg.999.
- H2O + Phosphatidylglycerophosphate (12-methyltridecanoyl, iso-C14) → Phosphatidylglycerol (12-methyltridecanoyl, iso-C14) + phosphate in the cytoplasm. isotetradecanoyl-Phosphatidylglycerophosphate phosphohydrolase (EC 3.1.3.27), encoded by g.1972.peg.1384.
- Glycerol 3-phosphate + H+ + fa3coa,Iso-C15:0 CoA Isopentadecanoyl-CoA → 1-isopentadecanoyl-sn-glycerol 3-phosphate (13-methyl-tetradecanoyl, iso-C15) + CoA in the cytoplasm. isopentadecanoyl-glycerol-3-phosphate O-acyltransferase (EC 2.3.1.15), encoded by g.1972.peg.288 and unknown gene.
- 1-isopentadecanoyl-sn-glycerol 3-phosphate (13-methyl-tetradecanoyl, iso-C15) + fa3coa,Iso-C15:0 CoA Isopentadecanoyl-CoA → CoA + H+ + 1,2-diisopentadecanoyl-sn-glycerol 3-phosphate (13-methyl-tetradecanoyl, iso-C15) in the cytoplasm. isopentadecanoyl-1-acylglycerol-3-phosphate O-acyltransferase (EC 2.3.1.51), encoded by g.1972.peg.406.
- CTP + H+ + 1,2-diisopentadecanoyl-sn-glycerol 3-phosphate (13-methyl-tetradecanoyl, iso-C15) → CDP-1,2-diisopentadecanoylglycerol (13-methyl-tetradecanoyl, iso-C15) + Diphosphate in the cytoplasm. isopentadecanoyl-phosphatidate cytidylyltransferase (EC 2.7.7.41), encoded by g.1972.peg.1881.
- CDP-1,2-diisopentadecanoylglycerol (13-methyl-tetradecanoyl, iso-C15) + Glycerol 3-phosphate → CMP + H+ + Phosphatidylglycerophosphate (13-methyltetradecanoyl, iso-C15) in the cytoplasm. isopentadecanoyl-CDPdiacylglycerolsn-glycerol-3-phosphate 3-phosphatidyltransferase (EC 2.7.8.5), encoded by g.1972.peg.999.
- H2O + Phosphatidylglycerophosphate (13-methyltetradecanoyl, iso-C15) → Phosphatidylglycerol (13-methyltetradecanoyl, iso-C15) + phosphate in the cytoplasm. isopentadecanoyl-Phosphatidylglycerophosphate phosphohydrolase (EC 3.1.3.27), encoded by g.1972.peg.1384.
- Glycerol 3-phosphate + H+ + fa6coa,Iso-C16:0 CoA Isohexadecanoyl-CoA → 1-isohexadecanoyl-sn-glycerol 3-phosphate (14-methyl-pentadecanoyl, iso-C16) + CoA in the cytoplasm. isohexadecanoyl-glycerol-3-phosphate O-acyltransferase (EC 2.3.1.15), encoded by unknown gene and g.1972.peg.288.
- 1-isohexadecanoyl-sn-glycerol 3-phosphate (14-methyl-pentadecanoyl, iso-C16) + fa6coa,Iso-C16:0 CoA Isohexadecanoyl-CoA → CoA + H+ + 1,2-diisohexadecanoyl-sn-glycerol 3-phosphate (14-methyl-pentadecanoyl, iso-C16) in the cytoplasm. isohexadecanoyl-1-acylglycerol-3-phosphate O-acyltransferase (EC 2.3.1.51), encoded by g.1972.peg.406.
- CTP + H+ + 1,2-diisohexadecanoyl-sn-glycerol 3-phosphate (14-methyl-pentadecanoyl, iso-C16) → CDP-1,2-diisohexadecanoylglycerol (14-methyl-pentadecanoyl, iso-C16) + Diphosphate in the cytoplasm. isohexadecanoyl-phosphatidate cytidylyltransferase (EC 2.7.7.41), encoded by g.1972.peg.1881.
- CDP-1,2-diisohexadecanoylglycerol (14-methyl-pentadecanoyl, iso-C16) + Glycerol 3-phosphate → CMP + H+ + Phosphatidylglycerophosphate (14-methylpentadecanoyl, iso-C16) in the cytoplasm. isohexadecanoyl-CDPdiacylglycerolsn-glycerol-3-phosphate 3-phosphatidyltransferase (EC 2.7.8.5), encoded by g.1972.peg.999.
- H2O + Phosphatidylglycerophosphate (14-methylpentadecanoyl, iso-C16) → Phosphatidylglycerol (14-methylpentadecanoyl, iso-C16) + phosphate in the cytoplasm. isohexadecanoyl-Phosphatidylglycerophosphate phosphohydrolase (EC 3.1.3.27), encoded by g.1972.peg.1384.
- Glycerol 3-phosphate + fa11coa, Iso-C17:0 CoA Isoheptadecanoyl-CoA → 1-isoheptadecanoyl-sn-glycerol 3-phosphate (15-methyl-hexadecanoyl, iso-C17) + CoA in the cytoplasm. isoheptadecanoyl-glycerol-3-phosphate O-acyltransferase (EC 2.3.1.15), encoded by unknown gene and g.1972.peg.288.
- 1-isoheptadecanoyl-sn-glycerol 3-phosphate (15-methyl-hexadecanoyl, iso-C17) + fa11coa, Iso-C17:0 CoA Isoheptadecanoyl-CoA → CoA + 1,2-diisoheptadecanoyl-sn-glycerol 3-phosphate (15-methyl-hexadecanoyl, iso-C17) in the cytoplasm. isoheptadecanoyl-1-acylglycerol-3-phosphate O-acyltransferase (EC 2.3.1.51), encoded by g.1972.peg.406.
- CTP + H+ + 1,2-diisoheptadecanoyl-sn-glycerol 3-phosphate (15-methyl-hexadecanoyl, iso-C17) → CDP-1,2-diisoheptadecanoylglycerol (15-methyl-hexadecanoyl, iso-C17) + Diphosphate in the cytoplasm. isoheptadecanoyl-phosphatidate cytidylyltransferase (EC 2.7.7.41), encoded by g.1972.peg.1881.
- CDP-1,2-diisoheptadecanoylglycerol (15-methyl-hexadecanoyl, iso-C17) + Glycerol 3-phosphate → CMP + H+ + Phosphatidylglycerophosphate (15-methyl-hexadecanoyl, iso-C17) in the cytoplasm. isoheptadecanoyl-CDPdiacylglycerolsn-glycerol-3-phosphate 3-phosphatidyltransferase (EC 2.7.8.5), encoded by g.1972.peg.999.
- H2O + Phosphatidylglycerophosphate (15-methyl-hexadecanoyl, iso-C17) → Phosphatidylglycerol (15-methyl-hexadecanoyl, iso-C17) + phosphate in the cytoplasm. isoheptadecanoyl-Phosphatidylglycerophosphate phosphohydrolase (EC 3.1.3.27), encoded by g.1972.peg.1384.
- CDP-1,2-diisoheptadecanoylglycerol (15-methyl-hexadecanoyl, iso-C17) + L-serine → CMP + H+ + Phosphatidylserine (15-methyl-hexadecanoyl, iso-C17) in the cytoplasm. isoheptadecanoyl-CDPdiacylglycerol-serine O-phosphatidyltransferase (EC 2.7.8.8), no gene assigned.
- H+ + Phosphatidylserine (15-methyl-hexadecanoyl, iso-C17) → CO2 + Phosphatidylethanolamine (15-methyl-hexadecanoyl, iso-C17) in the cytoplasm. isoheptadecanoyl-phosphatidylserine decarboxylase (EC 4.1.1.65), no gene assigned.
- Glycerol 3-phosphate + NAD+ ⇌ Dihydroxyacetone phosphate + H+ + NADH in the cytoplasm. Glycerol-3-Phosphate Dehydrogenase (NAD) (EC 1.1.1.94), encoded by g.1972.peg.846 or g.1972.peg.846.
- Glycerol 3-phosphate + NADP+ → Dihydroxyacetone phosphate + H+ + NADPH in the cytoplasm. glycerol-3-phosphate dehydrogenase (NADP) (EC 1.1.1.94), encoded by g.1972.peg.846 or g.1972.peg.846.
- ATP + Choline → ADP + choline phosphate(1-) + H+ in the cytoplasm. Choline Kinase (EC 2.7.1.32), encoded by g.1972.peg.557.
- 1,2-Diacyl-sn-glycerol (didodecanoyl, n-C12:0) + ATP → ADP + H+ + 1,2-didodecanoyl-sn-glycerol 3-phosphate in the cytoplasm. diacylglycerol kinase (n-C12:0) (EC 2.7.1.107), encoded by g.1972.peg.219.
- 1,2-Diacyl-sn-glycerol (ditetradecanoyl, n-C14:0) + ATP → ADP + H+ + 1,2-ditetradecanoyl-sn-glycerol 3-phosphate in the cytoplasm. diacylglycerol kinase (n-C14:0) (EC 2.7.1.107), encoded by g.1972.peg.219.
- 1,2-Diacyl-sn-glycerol (ditetradec-7-enoyl, n-C14:1) + ATP → ADP + H+ + 1,2-ditetradec-7-enoyl-sn-glycerol 3-phosphate in the cytoplasm. diacylglycerol kinase (n-C14:1) (EC 2.7.1.107), encoded by g.1972.peg.219.
- 1,2-Diacyl-sn-glycerol (dihexadecanoyl, n-C16:0) + ATP → ADP + H+ + 1,2-dihexadecanoyl-sn-glycerol 3-phosphate in the cytoplasm. diacylglycerol kinase (n-C16:0) (EC 2.7.1.107), encoded by g.1972.peg.219.
- 1,2-Diacyl-sn-glycerol (dihexadec-9-enoyl, n-C16:1) + ATP → ADP + H+ + 1,2-dihexadec-9-enoyl-sn-glycerol 3-phosphate in the cytoplasm. diacylglycerol kinase (n-C16:1) (EC 2.7.1.107), encoded by g.1972.peg.219.
- 1,2-Diacyl-sn-glycerol (dioctadecanoyl, n-C18:0) + ATP → ADP + H+ + 1,2-dioctadecanoyl-sn-glycerol 3-phosphate in the cytoplasm. diacylglycerol kinase (n-C18:0) (EC 2.7.1.107), encoded by g.1972.peg.219.
- 1,2-Diacyl-sn-glycerol (dioctadec-11-enoyl, n-C18:1) + ATP → ADP + H+ + 1,2-dioctadec-11-enoyl-sn-glycerol 3-phosphate in the cytoplasm. diacylglycerol kinase (n-C18:1) (EC 2.7.1.107), encoded by g.1972.peg.219.
- 1,2-Dianteisoheptadecanoyl-sn-glycerol + ATP → ADP + H+ + 1,2-dianteisoheptadecanoyl-sn-glycerol 3-phosphate (14-methyl-hexadecanoyl, anteiso-C17) in the cytoplasm. anteisoheptadecanoyl-Diacylglycerol kinase (EC 2.7.1.107), encoded by g.1972.peg.219.
- 1,2-Dianteisopentadecanoyl-sn-glycerol + ATP → ADP + H+ + 1,2-dianteisopentadecanoyl-sn-glycerol 3-phosphate (12-methyl-tetradecanoyl, anteiso-C15) in the cytoplasm. anteisopentadecanoyl-Diacylglycerol kinase (EC 2.7.1.107), encoded by g.1972.peg.219.
- 1,2-Diisoheptadecanoyl-sn-glycerol + ATP → ADP + H+ + 1,2-diisoheptadecanoyl-sn-glycerol 3-phosphate (15-methyl-hexadecanoyl, iso-C17) in the cytoplasm. isoheptadecanoyl-Diacylglycerol kinase (EC 2.7.1.107), encoded by g.1972.peg.219.
- 1,2-Diisohexadecanoyl-sn-glycerol + ATP → ADP + H+ + 1,2-diisohexadecanoyl-sn-glycerol 3-phosphate (14-methyl-pentadecanoyl, iso-C16) in the cytoplasm. isohexadecanoyl-Diacylglycerol kinase (EC 2.7.1.107), encoded by g.1972.peg.219.
- 1,2-Diisopentadecanoyl-sn-glycerol + ATP → ADP + H+ + 1,2-diisopentadecanoyl-sn-glycerol 3-phosphate (13-methyl-tetradecanoyl, iso-C15) in the cytoplasm. isopentadecanoyl-Diacylglycerol kinase (EC 2.7.1.107), encoded by g.1972.peg.219.
- 1,2-Diisotetradecanoyl-sn-glycerol + ATP → ADP + H+ + 1,2-diisotetradecanoyl-sn-glycerol 3-phosphate (12-methyl-tridecanoyl, iso-C14) in the cytoplasm. isotetradecanoyl-Diacylglycerol kinase (EC 2.7.1.107), encoded by g.1972.peg.219.
- 1-Acyl-sn-glycero-3-phosphoethanolamine (n-C12:0) + H2O → laurate + sn-Glycero-3-phosphoethanolamine + H+ in the cytoplasm. Lysophospholipase L1 (2-acylglycerophosphoethanolamine, n-C12:0) (EC 3.1.1.5), encoded by g.1972.peg.1413.
- 1-Acyl-sn-glycero-3-phosphoethanolamine (n-C14:0) + H2O → sn-Glycero-3-phosphoethanolamine + H+ + tetradecanoate (n-C14:0) in the cytoplasm. Lysophospholipase L1 (2-acylglycerophosphoethanolamine, n-C14:0) (EC 3.1.1.5), encoded by g.1972.peg.1413.
- 1-Acyl-sn-glycero-3-phosphoethanolamine (n-C14:1) + H2O → sn-Glycero-3-phosphoethanolamine + H+ + tetradecenoate (n-C14:1) in the cytoplasm. Lysophospholipase L1 (2-acylglycerophosphoethanolamine, n-C14:1) (EC 3.1.1.5), encoded by g.1972.peg.1413.
- 1-Acyl-sn-glycero-3-phosphoethanolamine (n-C16:0) + H2O → sn-Glycero-3-phosphoethanolamine + H+ + Hexadecanoate (n-C16:0) in the cytoplasm. Lysophospholipase L1 (2-acylglycerophosphoethanolamine, n-C16:0) (EC 3.1.1.5), encoded by g.1972.peg.1413.
- 1-Acyl-sn-glycero-3-phosphoethanolamine (n-C16:1) + H2O → sn-Glycero-3-phosphoethanolamine + H+ + Hexadecenoate (n-C16:1) in the cytoplasm. Lysophospholipase L1 (2-acylglycerophosphoethanolamine, n-C16:1) (EC 3.1.1.5), encoded by g.1972.peg.1413.
- 1-Acyl-sn-glycero-3-phosphoethanolamine (n-C18:0) + H2O → sn-Glycero-3-phosphoethanolamine + H+ + octadecanoate (n-C18:0) in the cytoplasm. Lysophospholipase L1 (2-acylglycerophosphoethanolamine, n-C18:0) (EC 3.1.1.5), encoded by g.1972.peg.1413.
- 1-Acyl-sn-glycero-3-phosphoethanolamine (n-C18:1) + H2O → sn-Glycero-3-phosphoethanolamine + H+ + octadecenoate (n-C18:1) in the cytoplasm. Lysophospholipase L1 (2-acylglycerophosphoethanolamine, n-C18:1) (EC 3.1.1.5), encoded by g.1972.peg.1413.
- 1-Acyl-sn-glycero-3-phosphoglycerol (n-C12:0) + H2O → laurate + Glycerophosphoglycerol + H+ in the cytoplasm. Lysophospholipase L1 (2-acylglycerophosphoglycerol, n-C12:0) (EC 3.1.1.5), encoded by g.1972.peg.1413.
- 1-Acyl-sn-glycero-3-phosphoglycerol (n-C14:0) + H2O → Glycerophosphoglycerol + H+ + tetradecanoate (n-C14:0) in the cytoplasm. Lysophospholipase L1 (2-acylglycerophosphoglycerol, n-C14:0) (EC 3.1.1.5), encoded by g.1972.peg.1413.
- 1-Acyl-sn-glycero-3-phosphoglycerol (n-C14:1) + H2O → Glycerophosphoglycerol + H+ + tetradecenoate (n-C14:1) in the cytoplasm. Lysophospholipase L1 (2-acylglycerophosphoglycerol, n-C14:1) (EC 3.1.1.5), encoded by g.1972.peg.1413.
- 1-Acyl-sn-glycero-3-phosphoglycerol (n-C16:0) + H2O → Glycerophosphoglycerol + H+ + Hexadecanoate (n-C16:0) in the cytoplasm. Lysophospholipase L1 (2-acylglycerophosphoglycerol, n-C16:0) (EC 3.1.1.5), encoded by g.1972.peg.1413.
- 1-Acyl-sn-glycero-3-phosphoglycerol (n-C16:1) + H2O → Glycerophosphoglycerol + H+ + Hexadecenoate (n-C16:1) in the cytoplasm. Lysophospholipase L1 (2-acylglycerophosphoglycerol, n-C16:1) (EC 3.1.1.5), encoded by g.1972.peg.1413.
- 1-Acyl-sn-glycero-3-phosphoglycerol (n-C18:0) + H2O → Glycerophosphoglycerol + H+ + octadecanoate (n-C18:0) in the cytoplasm. Lysophospholipase L1 (2-acylglycerophosphoglycerol, n-C18:0) (EC 3.1.1.5), encoded by g.1972.peg.1413.
- 1-Acyl-sn-glycero-3-phosphoglycerol (n-C18:1) + H2O → Glycerophosphoglycerol + H+ + octadecenoate (n-C18:1) in the cytoplasm. Lysophospholipase L1 (2-acylglycerophosphoglycerol, n-C18:1) (EC 3.1.1.5), encoded by g.1972.peg.1413.
- 2-dodecanoyl-sn-glycerol 3-phosphate + H2O → laurate + Glycerol 3-phosphate + 2 H+ in the cytoplasm. Lysophospholipase L2 (2-acylglycerophosphotidate, n-C12:0) (EC 3.1.1.5), encoded by g.1972.peg.1413.
- 2-tetradecanoyl-sn-glycerol 3-phosphate + H2O → Glycerol 3-phosphate + 2 H+ + tetradecanoate (n-C14:0) in the cytoplasm. Lysophospholipase L2 (2-acylglycerophosphotidate, n-C14:0) (EC 3.1.1.5), encoded by g.1972.peg.1413.
- 2-tetradec-7-enoyl-sn-glycerol 3-phosphate + H2O → Glycerol 3-phosphate + 2 H+ + tetradecenoate (n-C14:1) in the cytoplasm. Lysophospholipase L2 (2-acylglycerophosphotidate, n-C14:1) (EC 3.1.1.5), encoded by g.1972.peg.1413.
- 2-hexadecanoyl-sn-glycerol 3-phosphate + H2O → Glycerol 3-phosphate + 2 H+ + Hexadecanoate (n-C16:0) in the cytoplasm. Lysophospholipase L2 (2-acylglycerophosphotidate, n-C16:0) (EC 3.1.1.5), encoded by g.1972.peg.1413.
- 2-hexadec-9-enoyl-sn-glycerol 3-phosphate + H2O → Glycerol 3-phosphate + 2 H+ + Hexadecenoate (n-C16:1) in the cytoplasm. Lysophospholipase L2 (2-acylglycerophosphotidate, n-C16:1) (EC 3.1.1.5), encoded by g.1972.peg.1413.
- 2-octadecanoyl-sn-glycerol 3-phosphate + H2O → Glycerol 3-phosphate + 2 H+ + octadecanoate (n-C18:0) in the cytoplasm. Lysophospholipase L2 (2-acylglycerophosphotidate, n-C18:0) (EC 3.1.1.5), encoded by g.1972.peg.1413.
- 2-octadec-11-enoyl-sn-glycerol 3-phosphate + H2O → Glycerol 3-phosphate + 2 H+ + octadecenoate (n-C18:1) in the cytoplasm. Lysophospholipase L2 (2-acylglycerophosphotidate, n-C18:1) (EC 3.1.1.5), encoded by g.1972.peg.1413.
- 2-Acyl-sn-glycero-3-phosphoethanolamine (n-C12:0) + H2O → laurate + sn-Glycero-3-phosphoethanolamine + H+ in the cytoplasm. Lysophospholipase L2 (2-acylglycerophosphoethanolamine, n-C12:0) (EC 3.1.1.5), encoded by g.1972.peg.1413.
- 2-Acyl-sn-glycero-3-phosphoethanolamine (n-C14:0) + H2O → sn-Glycero-3-phosphoethanolamine + H+ + tetradecanoate (n-C14:0) in the cytoplasm. Lysophospholipase L2 (2-acylglycerophosphoethanolamine, n-C14:0) (EC 3.1.1.5), encoded by g.1972.peg.1413.
- 2-Acyl-sn-glycero-3-phosphoethanolamine (n-C14:1) + H2O → sn-Glycero-3-phosphoethanolamine + H+ + tetradecenoate (n-C14:1) in the cytoplasm. Lysophospholipase L2 (2-acylglycerophosphoethanolamine, n-C14:1) (EC 3.1.1.5), encoded by g.1972.peg.1413.
- 2-Acyl-sn-glycero-3-phosphoethanolamine (n-C16:0) + H2O → sn-Glycero-3-phosphoethanolamine + H+ + Hexadecanoate (n-C16:0) in the cytoplasm. Lysophospholipase L2 (2-acylglycerophosphoethanolamine, n-C16:0) (EC 3.1.1.5), encoded by g.1972.peg.1413.
- 2-Acyl-sn-glycero-3-phosphoethanolamine (n-C16:1) + H2O → sn-Glycero-3-phosphoethanolamine + H+ + Hexadecenoate (n-C16:1) in the cytoplasm. Lysophospholipase L2 (2-acylglycerophosphoethanolamine, n-C16:1) (EC 3.1.1.5), encoded by g.1972.peg.1413.
- 2-Acyl-sn-glycero-3-phosphoethanolamine (n-C18:0) + H2O → sn-Glycero-3-phosphoethanolamine + H+ + octadecanoate (n-C18:0) in the cytoplasm. Lysophospholipase L2 (2-acylglycerophosphoethanolamine, n-C18:0) (EC 3.1.1.5), encoded by g.1972.peg.1413.
- 2-Acyl-sn-glycero-3-phosphoethanolamine (n-C18:1) + H2O → sn-Glycero-3-phosphoethanolamine + H+ + octadecenoate (n-C18:1) in the cytoplasm. Lysophospholipase L2 (2-acylglycerophosphoethanolamine, n-C18:1) (EC 3.1.1.5), encoded by g.1972.peg.1413.
- 2-Acyl-sn-glycero-3-phosphoglycerol (n-C12:0) + H2O → laurate + Glycerophosphoglycerol + H+ in the cytoplasm. Lysophospholipase L2 (2-acylglycerophosphoglycerol, n-C12:0) (EC 3.1.1.5), encoded by g.1972.peg.1413.
- 2-Acyl-sn-glycero-3-phosphoglycerol (n-C14:0) + H2O → Glycerophosphoglycerol + H+ + tetradecanoate (n-C14:0) in the cytoplasm. Lysophospholipase L2 (2-acylglycerophosphoglycerol, n-C14:0) (EC 3.1.1.5), encoded by g.1972.peg.1413.
- 2-Acyl-sn-glycero-3-phosphoglycerol (n-C14:1) + H2O → Glycerophosphoglycerol + H+ + tetradecenoate (n-C14:1) in the cytoplasm. Lysophospholipase L2 (2-acylglycerophosphoglycerol, n-C14:1) (EC 3.1.1.5), encoded by g.1972.peg.1413.
- 2-Acyl-sn-glycero-3-phosphoglycerol (n-C16:0) + H2O → Glycerophosphoglycerol + H+ + Hexadecanoate (n-C16:0) in the cytoplasm. Lysophospholipase L2 (2-acylglycerophosphoglycerol, n-C16:0) (EC 3.1.1.5), encoded by g.1972.peg.1413.
- 2-Acyl-sn-glycero-3-phosphoglycerol (n-C16:1) + H2O → Glycerophosphoglycerol + H+ + Hexadecenoate (n-C16:1) in the cytoplasm. Lysophospholipase L2 (2-acylglycerophosphoglycerol, n-C16:1) (EC 3.1.1.5), encoded by g.1972.peg.1413.
- 2-Acyl-sn-glycero-3-phosphoglycerol (n-C18:0) + H2O → Glycerophosphoglycerol + H+ + octadecanoate (n-C18:0) in the cytoplasm. Lysophospholipase L2 (2-acylglycerophosphoglycerol, n-C18:0) (EC 3.1.1.5), encoded by g.1972.peg.1413.
- 2-Acyl-sn-glycero-3-phosphoglycerol (n-C18:1) + H2O → Glycerophosphoglycerol + H+ + octadecenoate (n-C18:1) in the cytoplasm. Lysophospholipase L2 (2-acylglycerophosphoglycerol, n-C18:1) (EC 3.1.1.5), encoded by g.1972.peg.1413.